Organism: Sisymbrium irio
Source: PlantRegMap
Method: promoter motif matches that lie in conserved elements or pass the FunTFBS conservation filter

Targets with a functional binding site (FunTFBS) (45):
676788774, 676784306, 676743562, 676777204, 676765590, 676737116, 676788258, 676734034, 676749242, 676750066, 676713080, 676758238, 676768688, 676770570, 676779962, 676731916, 676734932, 676729412, 676749900, 676770552, 676752708, 676767938, 676754680, 676781352, 676764314,
676719512, 676765586, 676751766, 676717718, 676789208, 676718424, 676778274, 676729526, 676756288, 676734036, 676715448, 676777552, 676794606, 676789660, 676779338, 676786846, 676738558, 676710844, 676744670, 676772834

Targets with a motif in a conserved element (154):
676756242, 676758380, 676755220, 676720378, 676726036, 676748378, 676757696, 676744200, 676744112, 676740132, 676776736, 676747500, 676782494, 676718318, 676743964, 676749702, 676761512, 676745934, 676790220, 676770326, 676752058, 676753622, 676726742, 676736366, 676734782,
676727066, 676713288, 676790218, 676725320, 676780840, 676773938, 676729154, 676718134, 676710026, 676727140, 676713220, 676748380, 676763036, 676731106, 676778086, 676764644, 676717984, 676736710, 676741450, 676779110, 676737956, 676794938, 676725930, 676765066, 676722170,
676716258, 676765790, 676765068, 676769516, 676719586, 676755676, 676743450, 676716364, 676731814, 676783038, 676773504, 676780684, 676773856, 676734020, 676780716, 676739516, 676762750, 676741348, 676751254, 676727606, 676776046, 676720290, 676771098, 676734868, 676746706,
676723106, 676727980, 676758430, 676724792, 676714752, 676744860, 676742992, 676730960, 676771074, 676714818, 676786214, 676787932, 676789154, 676712270, 676732982, 676747026, 676790208, 676749294, 676752906, 676737434, 676713710, 676723344, 676734084, 676715636, 676750596,
676782384, 676788150, 676721748, 676758718, 676734872, 676779466, 676734788, 676741258, 676748832, 676715474, 676735576, 676726030, 676739344, 676716376, 676713568, 676722988, 676754842, 676734888, 676736370, 676715642, 676723104, 676750256, 676741664, 676751922, 676758144,
676758142, 676748594, 676758714, 676743078, 676759560, 676786768, 676751636, 676736326, 676717714, 676789590, 676717998, 676757578, 676779360, 676789652, 676724746, 676709222, 676787934, 676782910, 676784526, 676723708, 676708776, 676754776, 676759576, 676752948, 676782158,
676727640, 676746144, 676765334, 676721664

Regulon: 676759030 targets
